EMBL GEMs Sandarakinorhabdus limnophila DSM 17366: Nucleotide Salvage Pathway
Organism: Sandarakinorhabdus limnophila DSM 17366
65 reactions and 34 genes.
The model file names no subsystems; reactions are grouped by the subsystem or pathway that their identifiers have in BiGG, VMH, KEGG or MetaCyc, so a group may be only a fragment of its pathway.

1. Adenosine deaminase, EC 3.5.4.4
   Adenosine + H+ + H2O -> Inosine + Ammonium  (cytosol)
   Genes: G566_RS0111385 [WP_022680799_1]

2. Purine-nucleoside phosphorylase (Inosine), EC 2.4.2.15
   Inosine + Phosphate <-> Hypoxanthine + Alpha-D-Ribose 1-phosphate  (cytosol)

3. Hypoxanthine dehydrogenase, EC 1.17.1.4
   H2O + Hypoxanthine + NAD+ -> H+ + NADH + Xanthine  (cytosol)
   Genes: G566_RS0103805 [WP_022679349_1] or G566_RS0109575 [WP_022680453_1] or G566_RS0105700 [WP_051135953_1]

4. Xanthine dehydrogenase, EC 1.17.1.4
   H2O + NAD+ + Xanthine -> H+ + NADH + Urate  (cytosol)
   Genes: G566_RS0103805 [WP_022679349_1] or G566_RS0109575 [WP_022680453_1] or G566_RS0105700 [WP_051135953_1]

5. Xanthine phosphoribosyltransferase, EC 2.4.2.8
   5-Phospho-alpha-D-ribose 1-diphosphate + Xanthine -> Diphosphate + Xanthosine 5'-phosphate  (cytosol)
   Genes: G566_RS0111390 [WP_022680800_1]

6. Hypoxanthine phosphoribosyltransferase (Hypoxanthine), EC 2.4.2.8
   Hypoxanthine + 5-Phospho-alpha-D-ribose 1-diphosphate -> IMP + Diphosphate  (cytosol)
   Genes: G566_RS0111390 [WP_022680800_1]

7. Purine-nucleoside phosphorylase (Deoxyinosine), EC 2.4.2.4
   Deoxyinosine + Phosphate <-> 2-Deoxy-D-ribose 1-phosphate + Hypoxanthine  (cytosol)

8. Deoxyuridine phosphorylase, EC 2.4.2.4
   Deoxyuridine + Phosphate <-> 2-Deoxy-D-ribose 1-phosphate + Uracil  (cytosol)

9. Purine-nucleoside phosphorylase (Deoxyadenosine), EC 2.4.2.1
   Deoxyadenosine + Phosphate <-> 2-Deoxy-D-ribose 1-phosphate + Adenine  (cytosol)

10. Purine-nucleoside phosphorylase (Deoxyguanosine), EC 2.4.2.4
   Deoxyguanosine + Phosphate <-> 2-Deoxy-D-ribose 1-phosphate + Guanine  (cytosol)

11. Guanine phosphoribosyltransferase, EC 2.4.2.8
   Guanine + 5-Phospho-alpha-D-ribose 1-diphosphate -> GMP + Diphosphate  (cytosol)
   Genes: G566_RS0111390 [WP_022680800_1]

12. Guanylate kinase (GMP:ATP), EC 2.7.4.8
   ATP + GMP <-> ADP + GDP  (cytosol)
   Genes: gmk [WP_040605404_1]

13. Adenine phosphoribosyltransferase, EC 2.4.2.8
   Adenine + 5-Phospho-alpha-D-ribose 1-diphosphate -> AMP + Diphosphate  (cytosol)
   Genes: G566_RS0100600 [WP_029131075_1]

14. Adenylate kinase, EC 2.7.4.3
   AMP + ATP <-> 2 ADP  (cytosol)
   Genes: G566_RS0107255 [WP_022680017_1]

15. Adentylate kinase (GTP), EC 2.7.4.4
   AMP + GTP <-> ADP + GDP  (cytosol)
   Genes: G566_RS0107255 [WP_022680017_1]

16. Adenylate cyclase, EC 4.6.1.1
   ATP -> CAMP + Diphosphate  (cytosol)
   Genes: G566_RS0112905 [WP_022681085_1] or WP_084706871.1

17. 3',5'-cyclic-nucleotide phosphodiesterase, EC 3.1.4.53
   CAMP + H2O -> AMP + H+  (cytosol)
   Genes: G566_RS0110685 [WP_022680661_1] or WP_084706717.1

18. Adenosine kinase, EC 2.7.1.74
   Adenosine + ATP -> ADP + AMP + H+  (cytosol)
   Genes: G566_RS0104175 [WP_022679420_1] or G566_RS0107255 [WP_022680017_1]

19. AMP nucleosidase, EC 3.2.2.4
   AMP + H2O -> Adenine + Alpha-D-Ribose 5-phosphate  (cytosol)
   Genes: G566_RS0104145 [WP_022679414_1]

20. ATP amine hydrolysis (spontaneous), EC 3.5.4.18
   ATP + H+ + H2O -> ITP + Ammonium  (cytosol)
   Genes: none (spontaneous)

21. Adentylate kinase (ITP)
   AMP + ITP <-> ADP + IDP  (cytosol)
   Genes: G566_RS0107255 [WP_022680017_1]

22. Nucleoside triphosphate pyrophosphorylase (itp), EC 3.6.1.8
   H2O + ITP -> H+ + IMP + Diphosphate  (cytosol)
   Genes: rdgB [WP_022679887_1]

23. Cytosine deaminase, EC 3.5.4.1
   Cytosine + H+ + H2O -> Ammonium + Uracil  (cytosol)
   Genes: WP_022680773.1

24. ATP:cytidine 5'-phosphotransferase, EC 2.7.1.48
   ATP + Cytidine -> ADP + CMP + H+  (cytosol)

25. Cytidylate kinase (CMP), EC 2.7.4.25
   ATP + CMP <-> ADP + CDP  (cytosol)
   Genes: pyrH [WP_022679014_1] or cmk [WP_022680186_1]

26. Nucleoside-diphosphate kinase (ATP:CDP), EC 2.7.4.6
   ATP + CDP <-> ADP + CTP  (cytosol)
   Genes: ndk [WP_022679107_1]

27. Nucleoside triphosphate pyrophosphorylase (ctp), EC 3.6.1.8
   CTP + H2O -> CMP + H+ + Diphosphate  (cytosol)
   Genes: mazG [WP_022678866_1] or mutT [WP_022679534_1]

28. Ribonucleoside-diphosphate reductase (CDP), EC 1.17.4.1
   CDP + Reduced thioredoxin -> DCDP + H2O + Oxidized thioredoxin  (cytosol)
   Genes: trxA [WP_022679952_1] or trxA [WP_022680937_1]

29. Cytidylate kinase (dCMP), EC 2.7.4.25
   ATP + DCMP <-> ADP + DCDP  (cytosol)
   Genes: pyrH [WP_022679014_1] or cmk [WP_022680186_1]

30. Nucleoside-diphosphate kinase (ATP:dCDP), EC 2.7.4.6
   ATP + DCDP <-> ADP + DCTP  (cytosol)
   Genes: ndk [WP_022679107_1]

31. DCTP deaminase, EC 3.5.4.13
   DCTP + H+ + H2O -> DUTP + Ammonium  (cytosol)
   Genes: dcd [WP_022679986_1]

32. DUTP diphosphatase, EC 3.6.1.23
   DUTP + H2O -> DUMP + H+ + Diphosphate  (cytosol)
   Genes: dut [WP_022678726_1]

33. Thymidylate synthase, EC 2.1.1.45
   DUMP + 5,10-Methylenetetrahydrofolate -> 7,8-Dihydrofolate + DTMP  (cytosol)
   Genes: thyA [WP_022678717_1]

34. DTMP kinase, EC 2.7.4.9
   ATP + DTMP <-> ADP + DTDP  (cytosol)
   Genes: tmk [WP_029131109_1]

35. Nucleoside-diphosphate kinase (ATP:dTDP), EC 2.7.4.6
   ATP + DTDP <-> ADP + DTTP  (cytosol)
   Genes: ndk [WP_022679107_1]

36. Nucleoside triphosphate pyrophosphorylase (dttp), EC 3.6.1.19
   DTTP + H2O -> DTMP + H+ + Diphosphate  (cytosol)
   Genes: mazG [WP_022678866_1]

37. Nucleoside-diphosphate kinase (ATP:dUDP), EC 2.7.4.6
   ATP + DUDP <-> ADP + DUTP  (cytosol)
   Genes: ndk [WP_022679107_1]

38. Nucleoside triphosphate pyrophosphorylase (dctp), EC 3.6.1.65
   DCTP + H2O -> DCMP + H+ + Diphosphate  (cytosol)
   Genes: mazG [WP_022678866_1] or mutT [WP_022679534_1]

39. Deoxyadenosine deaminase, EC 3.5.4.4
   Deoxyadenosine + H+ + H2O -> Deoxyinosine + Ammonium  (cytosol)
   Genes: G566_RS0111385 [WP_022680799_1]

40. Diguanylate cyclase
   2 GTP -> 2 Diphosphate + Cyclic diguanosine monophosphate  (cytosol)
   Genes: ntrX [WP_022678852_1] or G566_RS13740 [WP_022679862_1] or phoB [WP_022680572_1] or G566_RS14640 [WP_029131233_1] or G566_RS14285 [WP_040605611_1]

41. Deoxyuridine kinase (ATP:Deoxyuridine), EC 2.7.1.21
   ATP + Deoxyuridine -> ADP + DUMP + H+  (cytosol)
   Genes: G566_RS0109625 [WP_022680463_1]

42. GTP amine hydrolysis (spontaneous)
   GTP + H+ + H2O -> Ammonium + XTP  (cytosol)
   Genes: none (spontaneous)

43. Nucleoside triphosphate pyrophosphorylase (xtp), EC 3.6.1.66
   H2O + XTP -> H+ + Diphosphate + Xanthosine 5'-phosphate  (cytosol)
   Genes: rdgB [WP_022679887_1]

44. Guanylate cyclase, EC 4.6.1.2
   GTP -> 3',5'-Cyclic GMP + Diphosphate  (cytosol)
   Genes: G566_RS0112905 [WP_022681085_1]

45. 3',5'-cyclic-nucleotide phosphodiesterase, EC 3.1.4.35
   3',5'-Cyclic GMP + H2O -> GMP + H+  (cytosol)
   Genes: G566_RS0110685 [WP_022680661_1]

46. Linear diguanylate phosphodiesterase
   H2O + 5-Phosphoguanylyl(3->5)guanosine -> 2 GMP + H+  (cytosol)

47. Nucleoside-diphosphate kinase (ATP:GDP), EC 2.7.4.6
   ATP + GDP <-> ADP + GTP  (cytosol)
   Genes: ndk [WP_022679107_1]

48. Nucleoside-diphosphate kinase (ATP:UDP), EC 2.7.4.6
   ATP + UDP <-> ADP + UTP  (cytosol)
   Genes: ndk [WP_022679107_1]

49. Nucleoside triphosphate pyrophosphorylase (utp), EC 3.6.1.8
   H2O + UTP -> H+ + Diphosphate + UMP  (cytosol)
   Genes: mazG [WP_022678866_1]

50. UMP kinase, EC 2.7.4.4
   ATP + UMP <-> ADP + UDP  (cytosol)
   Genes: pyrH [WP_022679014_1] or cmk [WP_022680186_1]

51. Nicotinate-nucleotide adenylyltransferase, EC 2.7.7.18
   ATP + H+ + Nicotinate D-ribonucleotide <-> Deamino-NAD+ + Diphosphate  (cytosol)
   Genes: G566_RS0103195 [WP_022679239_1]

52. Nucleoside triphosphate pyrophosphorylase (gtp), EC 3.6.1.8
   GTP + H2O -> GMP + H+ + Diphosphate  (cytosol)
   Genes: mazG [WP_022678866_1] or mutT [WP_022679534_1]

53. Nucleoside triphosphate pyrophosphorylase (atp), EC 3.6.1.8
   ATP + H2O -> AMP + H+ + Diphosphate  (cytosol)
   Genes: mazG [WP_022678866_1]

54. Ribonucleoside-diphosphate reductase (ADP), EC 1.17.4.1
   ADP + Reduced thioredoxin -> DADP + H2O + Oxidized thioredoxin  (cytosol)
   Genes: trxA [WP_022679952_1] or trxA [WP_022680937_1]

55. Deoxyadenylate kinase, EC 2.7.4.3
   ATP + DAMP <-> ADP + DADP  (cytosol)
   Genes: G566_RS0107255 [WP_022680017_1]

56. Nucleoside-diphosphate kinase (ATP:dADP), EC 2.7.4.6
   ATP + DADP <-> ADP + DATP  (cytosol)
   Genes: ndk [WP_022679107_1]

57. Nucleoside triphosphate pyrophosphorylase (datp), EC 3.6.1.19
   DATP + H2O -> DAMP + H+ + Diphosphate  (cytosol)
   Genes: mazG [WP_022678866_1]

58. Ribonucleoside-diphosphate reductase (GDP), EC 1.17.4.1
   GDP + Reduced thioredoxin -> DGDP + H2O + Oxidized thioredoxin  (cytosol)
   Genes: trxA [WP_022679952_1] or trxA [WP_022680937_1]

59. Deoxyguanylate kinase (dGMP:ATP), EC 2.7.4.8
   ATP + DGMP <-> ADP + DGDP  (cytosol)
   Genes: gmk [WP_040605404_1]

60. Nucleoside-diphosphate kinase (ATP:dGDP), EC 2.7.4.6
   ATP + DGDP <-> ADP + DGTP  (cytosol)
   Genes: ndk [WP_022679107_1]

61. Nucleoside triphosphate pyrophosphorylase (dgtp), EC 3.6.1.19
   DGTP + H2O -> DGMP + H+ + Diphosphate  (cytosol)
   Genes: mazG [WP_022678866_1] or mutT [WP_022679534_1]

62. Nucleoside triphosphate tripolyhydrolase, EC 3.1.5.1
   DGTP + H2O -> Deoxyguanosine + Inorganic triphosphate  (cytosol)
   Genes: G566_RS0108845 [WP_022680314_1]

63. Ribonucleoside-diphosphate reductase (UDP), EC 1.17.4.1
   Reduced thioredoxin + UDP -> DUDP + H2O + Oxidized thioredoxin  (cytosol)
   Genes: trxA [WP_022679952_1] or trxA [WP_022680937_1]

64. Thymidine kinase (ATP:thymidine), EC 2.7.1.21
   ATP + Thymidine -> ADP + DTMP + H+  (cytosol)
   Genes: G566_RS0109625 [WP_022680463_1]

65. Uridine kinase  ATPUridine, EC 2.7.1.48
   ATP + Uridine -> ADP + H+ + UMP  (cytosol)